One subsystem of Gut microbiome atlas model msp_0788, a genome-scale metabolic model of unclassified Rhodospirillaceae (metagenomic species pangenome msp_0788): 3 reactions.
The model file names no subsystems; reactions are grouped by the subsystem or pathway that their identifiers have in BiGG, VMH, KEGG or MetaCyc, so a group may be only a fragment of its pathway.

1. ATP:D-fructose-6-phosphate 1-phosphotransferase, EC 2.7.1.11
   ATP + D-fructose-6-phosphate -> ADP + D-fructose-1,6-bisphosphate  (cytosol)

2. D-Fructose-1,6-bisphosphate D-glyceraldehyde-3-phosphate-lyase, EC 4.1.2.13
   D-fructose-1,6-bisphosphate <-> Glycerone-phosphate + Glyceraldehyde3-phosphate  (cytosol)

3. Hydrogen:(acceptor) oxidoreductase, EC 1.12.98.1
   Coenzyme F420 + H2 -> Reduced coenzyme F420  (cytosol)

Subsystem: Methane metabolism